Purine biosynthesis in Pukyongiella litopenaei SH-1

Genome GCF_003008555.2 (Alphaproteobacteria); 16 of 20 orthologous groups present.

- PurF, Glutamine phosphoribosylpyrophosphate amidotransferase (COG0034; EC 2.4.2.14): C6Y53_RS04760 (WP_244614995.1, 478 aa)
  5-phospho-beta-D-ribosylamine + L-glutamate + diphosphate = 5-phospho-alpha-D-ribose 1-diphosphate + L-glutamine + H2O
- PurD, Phosphoribosylamine-glycine ligase (COG0151; EC 6.3.4.13): C6Y53_RS04095 (WP_106471266.1, 424 aa)
  5-phospho-beta-D-ribosylamine + glycine + ATP = N(1)-(5-phospho-beta-D-ribosyl)glycinamide + ADP + phosphate + H(+)
- PurN, Folate-dependent phosphoribosylglycinamide formyltransferase (COG0299; EC 2.1.2.2): C6Y53_RS01930 (WP_106470892.1, 198 aa)
  N(1)-(5-phospho-beta-D-ribosyl)glycinamide + (6R)-10-formyltetrahydrofolate = N(2)-formyl-N(1)-(5-phospho-beta-D-ribosyl)glycinamide + (6S)-5,6,7,8-tetrahydrofolate + H(+)
- PurL1, Phosphoribosylformylglycinamidine (FGAM) synthase, synthetase domain (COG0046; EC 6.3.5.3): C6Y53_RS15165 (WP_106473198.1, 719 aa)
  N(2)-formyl-N(1)-(5-phospho-beta-D-ribosyl)glycinamide + L-glutamine + ATP + H2O = 2-formamido-N(1)-(5-O-phospho-beta-D-ribosyl)acetamidine + L-glutamate + ADP + phosphate + H(+)
- PurL2, Phosphoribosylformylglycinamidine (FGAM) synthase, glutamine amidotransferase domain (COG0047; EC 6.3.5.3): C6Y53_RS01870 (WP_106470881.1, 222 aa)
  N(2)-formyl-N(1)-(5-phospho-beta-D-ribosyl)glycinamide + L-glutamine + ATP + H2O = 2-formamido-N(1)-(5-O-phospho-beta-D-ribosyl)acetamidine + L-glutamate + ADP + phosphate + H(+)
- PurS, Phosphoribosylformylglycinamidine (FGAM) synthase, PurS subunit (COG1828; EC 6.3.5.3): C6Y53_RS01875 (WP_106470882.1, 76 aa)
  N(2)-formyl-N(1)-(5-phospho-beta-D-ribosyl)glycinamide + L-glutamine + ATP + H2O = 2-formamido-N(1)-(5-O-phospho-beta-D-ribosyl)acetamidine + L-glutamate + ADP + phosphate + H(+)
- PurM, Phosphoribosylaminoimidazole (AIR) synthetase (COG0150; EC 6.3.3.1): C6Y53_RS01935 (WP_106470893.1, 348 aa)
  2-formamido-N(1)-(5-O-phospho-beta-D-ribosyl)acetamidine + ATP = 5-amino-1-(5-phospho-beta-D-ribosyl)imidazole + ADP + phosphate + H(+)
- PurK, Phosphoribosylaminoimidazole carboxylase (NCAIR synthetase) (COG0026; EC 6.3.4.18): C6Y53_RS12880 (WP_106472785.1, 356 aa)
  5-amino-1-(5-phospho-beta-D-ribosyl)imidazole + hydrogencarbonate + ATP = 5-carboxyamino-1-(5-phospho-D-ribosyl)imidazole + ADP + phosphate + 2 H(+)
- PurE, Phosphoribosylcarboxyaminoimidazole (NCAIR) mutase (COG0041; EC 5.4.99.18): C6Y53_RS12885 (WP_106472786.1, 162 aa)
  5-carboxyamino-1-(5-phospho-D-ribosyl)imidazole + H(+) = 5-amino-1-(5-phospho-D-ribosyl)imidazole-4-carboxylate
- PurC, Phosphoribosylaminoimidazole-succinocarboxamide (SAICAR) synthase (COG0152; EC 6.3.2.6): C6Y53_RS01880 (WP_106470883.1, 252 aa)
  5-amino-1-(5-phospho-D-ribosyl)imidazole-4-carboxylate + L-aspartate + ATP = (2S)-2-[5-amino-1-(5-phospho-beta-D-ribosyl)imidazole-4-carboxamido]succinate + ADP + phosphate + 2 H(+)
- PurB, Adenylosuccinate lyase (COG0015; EC 4.3.2.2): C6Y53_RS10865 (WP_106472456.1, 446 aa), C6Y53_RS17140 (WP_106473553.1, 437 aa)
  (1) N(6)-(1,2-dicarboxyethyl)-AMP = fumarate + AMP. (2) (2S)-2-[5-amino-1-(5-phospho-beta-D-ribosyl)imidazole-4-carboxamido]succinate = 5-amino-1-(5-phospho-beta-D-ribosyl)imidazole-4-carboxamide + fumarate
- PurH, Phosphoribosylaminoimidazolecarboxamide formyltransferase (AICAR transformylase) (COG0138; EC 2.1.2.3): C6Y53_RS08730 (WP_106472081.1, 529 aa)
  (6R)-10-formyltetrahydrofolate + 5-amino-1-(5-phospho-beta-D-ribosyl)imidazole-4-carboxamide = 5-formamido-1-(5-phospho-D-ribosyl)imidazole-4-carboxamide + (6S)-5,6,7,8-tetrahydrofolate
- PurA, Adenylosuccinate synthase (COG0104; EC 6.3.4.4): C6Y53_RS04170 (WP_106471280.1, 430 aa)
  IMP + L-aspartate + GTP = N(6)-(1,2-dicarboxyethyl)-AMP + GDP + phosphate + 2 H(+)
- GuaB, IMP dehydrogenase/GMP reductase (COG0516; EC 1.1.1.205): C6Y53_RS17155 (WP_106473556.1, 482 aa)
  IMP + NAD(+) + H2O = XMP + NADH + H(+)
- GuaA1, GMP synthase, glutamine amidotransferase domain (COG0518; EC 6.3.5.2): C6Y53_RS01570 (WP_106470835.1, 244 aa), C6Y53_RS18320 (WP_106473735.1, 519 aa), C6Y53_RS18470 (WP_106473763.1, 226 aa)
  XMP + L-glutamine + ATP + H2O = GMP + L-glutamate + AMP + diphosphate + 2 H(+)
- GuaA2, GMP synthase, PP-ATPase domain/subunit (COG0519; EC 6.3.5.2): C6Y53_RS18320 (WP_106473735.1, 519 aa)
  XMP + L-glutamine + ATP + H2O = GMP + L-glutamate + AMP + diphosphate + 2 H(+)
Not found in this genome: PurT (COG0027), PurU (COG0788), PurP (COG1759), PurO (COG3363)
